One subsystem of AGORA2 Proteiniphilum acetatigenes DSM 18083, a genome-scale metabolic model of Proteiniphilum acetatigenes DSM 18083, version 2.01: 3 reactions and 3 genes.
Reactions are grouped by the subsystem they have in other AGORA2 strains.

reaction | equation | compartment | EC | gene rule | PMID
Glycolate dehydrogenase (NAD) | glyoxylate + proton + Nicotinamide adenine dinucleotide - reduced → glycolate + Nicotinamide adenine dinucleotide | cytoplasm | 1.1.1.26 | F597_RS0105115 and F597_RS0105115 | -
Glycolate Dehydrogenase (NADP) | glyoxylate + proton + Nicotinamide adenine dinucleotide phosphate - reduced → glycolate + Nicotinamide adenine dinucleotide phosphate | cytoplasm | 1.1.1.79 | F597_RS0105115 and F597_RS0105115 | -
Phosphoglycolate Phosphatase | 2-phosphonatoglycolate(3-) + Water → glycolate + hydrogenphosphate | cytoplasm | 3.1.3.18 | F597_RS21950 or F597_RS0106160 | -

Genes: F597_RS0105115, F597_RS21950, F597_RS0106160

Subsystem: Glyoxylate and dicarboxylate metabolism